L-proline biosynthesis in Nocardioides soli

Class: Amino-acid biosynthesis. Proteins placed by automatic annotation (unreviewed entries).

Sub-pathway: L-glutamate 5-semialdehyde from L-glutamate
Step 1 of 2: glutamate 5-kinase (EC 2.7.2.11). Genes: proB (FHU40_003357, A0A7W4VXE0)
  L-glutamate + ATP = L-glutamyl 5-phosphate + ADP [RHEA:14877]
Step 2 of 2: glutamate-5-semialdehyde dehydrogenase (EC 1.2.1.41). Genes: proA (FHU40_003505, A0A7W4VXP5)
  L-glutamate 5-semialdehyde + phosphate + NADP(+) = L-glutamyl 5-phosphate + NADPH + H(+) [RHEA:19541]

Sub-pathway: L-proline from L-glutamate 5-semialdehyde
Step 1 of 1: pyrroline-5-carboxylate reductase (EC 1.5.1.2). Genes: proC (FHU40_002593, A0A7W4VW25)
  L-proline + NADP(+) = (S)-1-pyrroline-5-carboxylate + NADPH + 2 H(+) [RHEA:14109]
  L-proline + NAD(+) = (S)-1-pyrroline-5-carboxylate + NADH + 2 H(+) [RHEA:14105]

Not placed at a step:
Other members. Genes: FHU40_004605 (A0A7W4VZQ2)
